A KEGG organism pathway
Organism: Sporisorium graminicola (Eukaryotes > Fungi > Basidiomycetes > Ustilaginomycetes)
Derived from the reference map by orthology, which does not show that the pathway is active here.

Reactions:
* (3S)-3-Hydroxyadipyl-CoA => 3-Oxoadipyl-CoA. (3S)-3-Hydroxyadipyl-CoA + NAD+ <=> 3-Oxoadipyl-CoA + NADH + H+ (R06941, EC 1.1.1.157). Catalysed by 3-hydroxybutyryl-CoA dehydrogenase: EX895_004961.
* Phenylacetic acid => 2-Hydroxyphenylacetate. Phenylacetic acid + [Reduced NADPH---hemoprotein reductase] + Oxygen <=> 2-Hydroxyphenylacetate + [Oxidized NADPH---hemoprotein reductase] + H2O (R05487, EC 1.14.14.54). Catalysed by phenylacetate 2-hydroxylase: EX895_001904.
* Phenylpyruvate <=> L-Phenylalanine. L-Phenylalanine + 2-Oxoglutarate <=> Phenylpyruvate + L-Glutamate (R00694, EC 2.6.1.1, 2.6.1.9). Catalysed by histidinol-phosphate aminotransferase: EX895_002387; aspartate aminotransferase, cytoplasmic: EX895_002128; aspartate aminotransferase, mitochondrial: EX895_000818.
* 2-Phenylacetamide => Phenylacetic acid. 2-Phenylacetamide + H2O <=> Phenylacetic acid + Ammonia (R02540, EC 3.5.1.4). Catalysed by amidase: EX895_000028, EX895_003101, EX895_003525, EX895_004277, EX895_006392.
* L-Phenylalanine => trans-Cinnamate. L-Phenylalanine <=> trans-Cinnamate + Ammonia (R00697, EC 4.3.1.24). Catalysed by phenylalanine ammonia-lyase: EX895_000098.
* L-Phenylalanine => 2-Phenylacetamide. L-Phenylalanine + Oxygen <=> 2-Phenylacetamide + CO2 (R00698, EC 1.11.1.21). Catalysed by catalase-peroxidase: EX895_006382.
* L-Phenylalanine => Phenethylamine. L-Phenylalanine <=> Phenethylamine + CO2 (R00699, EC 4.1.1.28). Catalysed by aromatic-L-amino-acid/L-tryptophan decarboxylase: EX895_003564.
* Phenethylamine <=> Phenylacetaldehyde. Phenethylamine + Oxygen + H2O <=> Phenylacetaldehyde + Ammonia + Hydrogen peroxide (R02613, EC 1.4.3.21, 1.4.3.4). Catalysed by monoamine oxidase: EX895_003164; primary-amine oxidase: EX895_006384, EX895_006497.

The pathway described above: Phenylalanine metabolism - Sporisorium graminicola
KEGG pathway sgra00360
Class: Metabolism > Amino acid metabolism
